MapMan bin: External stimuli response > light > red/far red light > phytochrome-mediated agravitropism
Species: Sorghum bicolor
Database: MapMan bin assignment (PLAZA 5.0)
Identifier: 26.1.1.8
Parent bin: External stimuli response > light > red/far red light
Child terms with annotated genes: External stimuli response > light > red/far red light > phytochrome-mediated agravitropism > regulator (GIL1) (1)

External stimuli response > light > red/far red light > phytochrome-mediated agravitropism > regulator (GIL1) (1):
- LOC8080221 (uncharacterized LOC8080221)
